MapMan bin: Protein biosynthesis > organelle machinery > mitochondrial ribosome > large ribosomal subunit proteome
Species: Glycine max
Database: MapMan bin assignment (PLAZA 5.0)
Identifier: 17.7.1.1
Parent bin: Protein biosynthesis > organelle machinery > mitochondrial ribosome
Child terms with annotated genes: Protein biosynthesis > organelle machinery > mitochondrial ribosome > large ribosomal subunit proteome > component mtRPL1 (2); Protein biosynthesis > organelle machinery > mitochondrial ribosome > large ribosomal subunit proteome > component mtRPL10 or psRPL10 (2); Protein biosynthesis > organelle machinery > mitochondrial ribosome > large ribosomal subunit proteome > component mtRPL11 (2); Protein biosynthesis > organelle machinery > mitochondrial ribosome > large ribosomal subunit proteome > component mtRPL13 (3); Protein biosynthesis > organelle machinery > mitochondrial ribosome > large ribosomal subunit proteome > component mtRPL14 (2); Protein biosynthesis > organelle machinery > mitochondrial ribosome > large ribosomal subunit proteome > component mtRPL15 (3); Protein biosynthesis > organelle machinery > mitochondrial ribosome > large ribosomal subunit proteome > component mtRPL17 (2); Protein biosynthesis > organelle machinery > mitochondrial ribosome > large ribosomal subunit proteome > component mtRPL18 (2); Protein biosynthesis > organelle machinery > mitochondrial ribosome > large ribosomal subunit proteome > component mtRPL19 (2); Protein biosynthesis > organelle machinery > mitochondrial ribosome > large ribosomal subunit proteome > component mtRPL20 (1); Protein biosynthesis > organelle machinery > mitochondrial ribosome > large ribosomal subunit proteome > component mtRPL2-N-terminal (2); Protein biosynthesis > organelle machinery > mitochondrial ribosome > large ribosomal subunit proteome > component mtRPL21 (1); Protein biosynthesis > organelle machinery > mitochondrial ribosome > large ribosomal subunit proteome > component mtRPL22 (2); Protein biosynthesis > organelle machinery > mitochondrial ribosome > large ribosomal subunit proteome > component mtRPL23 (3); Protein biosynthesis > organelle machinery > mitochondrial ribosome > large ribosomal subunit proteome > component mtRPL24 (3); Protein biosynthesis > organelle machinery > mitochondrial ribosome > large ribosomal subunit proteome > component mtRPL27 (2); Protein biosynthesis > organelle machinery > mitochondrial ribosome > large ribosomal subunit proteome > component mtRPL28 (2); Protein biosynthesis > organelle machinery > mitochondrial ribosome > large ribosomal subunit proteome > component mtRPL29 (2); Protein biosynthesis > organelle machinery > mitochondrial ribosome > large ribosomal subunit proteome > component mtRPL30 (2); Protein biosynthesis > organelle machinery > mitochondrial ribosome > large ribosomal subunit proteome > component mtRPL33 (3); Protein biosynthesis > organelle machinery > mitochondrial ribosome > large ribosomal subunit proteome > component mtRPL36 (2); Protein biosynthesis > organelle machinery > mitochondrial ribosome > large ribosomal subunit proteome > component mtRPL2-C-terminal (2); Protein biosynthesis > organelle machinery > mitochondrial ribosome > large ribosomal subunit proteome > component mtRPL3 (2); Protein biosynthesis > organelle machinery > mitochondrial ribosome > large ribosomal subunit proteome > component mtRPL4 (2); Protein biosynthesis > organelle machinery > mitochondrial ribosome > large ribosomal subunit proteome > component mtRPL6 (3); Protein biosynthesis > organelle machinery > mitochondrial ribosome > large ribosomal subunit proteome > component mtRPL7/L12 (7); Protein biosynthesis > organelle machinery > mitochondrial ribosome > large ribosomal subunit proteome > component mtRPL9 (3)

Protein biosynthesis > organelle machinery > mitochondrial ribosome > large ribosomal subunit proteome > component mtRPL1 (2):
- LOC100809322 (50S ribosomal protein L1)
- LOC100802973 (50S ribosomal protein L1)

Protein biosynthesis > organelle machinery > mitochondrial ribosome > large ribosomal subunit proteome > component mtRPL10 or psRPL10 (2):
- Glyma.13G155300
- LOC100791748 (50S ribosomal protein L10, chloroplastic)

Protein biosynthesis > organelle machinery > mitochondrial ribosome > large ribosomal subunit proteome > component mtRPL11 (2):
LOC100795096, LOC100810898

Protein biosynthesis > organelle machinery > mitochondrial ribosome > large ribosomal subunit proteome > component mtRPL13 (3):
LOC100799712 LOC100806854 LOC100499790

Protein biosynthesis > organelle machinery > mitochondrial ribosome > large ribosomal subunit proteome > component mtRPL14 (2):
LOC100527495, LOC100818301

Protein biosynthesis > organelle machinery > mitochondrial ribosome > large ribosomal subunit proteome > component mtRPL15 (3):
LOC100792247, LOC100809931, LOC102667246

Protein biosynthesis > organelle machinery > mitochondrial ribosome > large ribosomal subunit proteome > component mtRPL17 (2):
LOC100305861 LOC100785280

Protein biosynthesis > organelle machinery > mitochondrial ribosome > large ribosomal subunit proteome > component mtRPL18 (2):
- LOC100526952 (ribosomal L18/L5e)
- LOC100775333 (50S ribosomal protein L18)

Protein biosynthesis > organelle machinery > mitochondrial ribosome > large ribosomal subunit proteome > component mtRPL19 (2):
LOC100778384, LOC100817304

Protein biosynthesis > organelle machinery > mitochondrial ribosome > large ribosomal subunit proteome > component mtRPL20 (1):
- LOC100527387 (ribosomal protein L20)

Protein biosynthesis > organelle machinery > mitochondrial ribosome > large ribosomal subunit proteome > component mtRPL2-N-terminal (2):
- LOC100527336 (putative 60S ribosomal protein L2)
- LOC100813518 (60S ribosomal protein L2, mitochondrial)

Protein biosynthesis > organelle machinery > mitochondrial ribosome > large ribosomal subunit proteome > component mtRPL21 (1):
- LOC100780480 (50S ribosomal protein L21, mitochondrial)

Protein biosynthesis > organelle machinery > mitochondrial ribosome > large ribosomal subunit proteome > component mtRPL22 (2):
LOC100793854, LOC100789663

Protein biosynthesis > organelle machinery > mitochondrial ribosome > large ribosomal subunit proteome > component mtRPL23 (3):
LOC100786080, LOC100800404, LOC100799927

Protein biosynthesis > organelle machinery > mitochondrial ribosome > large ribosomal subunit proteome > component mtRPL24 (3):
LOC100305917 LOC100499816 LOC100789294

Protein biosynthesis > organelle machinery > mitochondrial ribosome > large ribosomal subunit proteome > component mtRPL27 (2):
- LOC100782419 (50S ribosomal protein L27-like)
- LOC100817864 (50S ribosomal protein L27)

Protein biosynthesis > organelle machinery > mitochondrial ribosome > large ribosomal subunit proteome > component mtRPL28 (2):
LOC100791613 LOC102663308

Protein biosynthesis > organelle machinery > mitochondrial ribosome > large ribosomal subunit proteome > component mtRPL29 (2):
- LOC100500208 (ribosomal protein L29)
- LOC100812176 (39S ribosomal protein L47, mitochondrial-like)

Protein biosynthesis > organelle machinery > mitochondrial ribosome > large ribosomal subunit proteome > component mtRPL30 (2):
LOC100306695, LOC100819606

Protein biosynthesis > organelle machinery > mitochondrial ribosome > large ribosomal subunit proteome > component mtRPL33 (3):
LOC100811038 Glyma.13G274200 LOC100778721

Protein biosynthesis > organelle machinery > mitochondrial ribosome > large ribosomal subunit proteome > component mtRPL36 (2):
LOC100306418, LOC100306633

Protein biosynthesis > organelle machinery > mitochondrial ribosome > large ribosomal subunit proteome > component mtRPL2-C-terminal (2):
- LOC100527286 (60S ribosomal protein L2-like)
- LOC100792418 (60S ribosomal protein L2, mitochondrial-like)

Protein biosynthesis > organelle machinery > mitochondrial ribosome > large ribosomal subunit proteome > component mtRPL3 (2):
LOC100775496, LOC100794289

Protein biosynthesis > organelle machinery > mitochondrial ribosome > large ribosomal subunit proteome > component mtRPL4 (2):
LOC100784680, LOC100804238

Protein biosynthesis > organelle machinery > mitochondrial ribosome > large ribosomal subunit proteome > component mtRPL6 (3):
- LOC100527168 (60S ribosomal protein L6)
- LOC100780944 (60S ribosomal protein L6, mitochondrial)
- LOC100811303 (60S ribosomal protein L6, mitochondrial-like)

Protein biosynthesis > organelle machinery > mitochondrial ribosome > large ribosomal subunit proteome > component mtRPL7/L12 (7):
- LOC100775592 (50S ribosomal protein L7/L12)
- LOC100790626 (50S ribosomal protein L7/L12)
- LOC100306392 (50S ribosomal protein L7/L12-like)
- LOC100794355 (50S ribosomal protein L7/L12-like)
- LOC100816926 (50S ribosomal protein L7/L12)
- LOC100819312 (50S ribosomal protein L7/L12)
- LOC100805664 (50S ribosomal protein L7/L12)

Protein biosynthesis > organelle machinery > mitochondrial ribosome > large ribosomal subunit proteome > component mtRPL9 (3):
- LOC100778112 (50S ribosomal protein L9)
- LOC100789248 (50S ribosomal protein L9)
- LOC100796596 (50S ribosomal protein L9)
